Pyridoxal 5'-phosphate salvage in Vreelandella rituensis

Class: Cofactor metabolism. Proteins placed by automatic annotation (unreviewed entries).

Sub-pathway: pyridoxal 5'-phosphate from pyridoxine 5'-phosphate
Step 1 of 1: pyridoxal 5'-phosphate synthase (EC 1.4.3.5). Genes: pdxH (DU506_09615, A0A368UAC8)
  pyridoxine 5'-phosphate + O2 = pyridoxal 5'-phosphate + H2O2 [RHEA:15149]
  pyridoxamine 5'-phosphate + O2 + H2O = pyridoxal 5'-phosphate + H2O2 + NH4(+) [RHEA:15817]
